Target: ULBP3
Organism: Homo sapiens
Evidence: text mining, prediction, high-throughput screens or automatic expansion of pathway diagrams; not curated as such by hand
Identifier: Q9BZM4
Protein name: UL16-binding protein 3

Text-mined or predicted regulation:
- Transcription factors without a cited paper, each regulates transcription of ULBP3: CBX2 [ReMap, DoRothEA confidence D]; CEBPA, CTCF, E2F1, EGR1, ETS1, FOS, TFAP2C, ZNF263 [PAZAR, DoRothEA confidence D]